# Homologous recombination - Thalassotalea psychrophila
KEGG pathway tpsy03440
Organism: Thalassotalea psychrophila (Prokaryotes > Bacteria > other Gammaproteobacteria > Thalassotalea)
Derived from the reference map by orthology, which does not show that the pathway is active here.
Only part of this genome's gene assignments is listed here.
Class: Genetic Information Processing > Replication and repair

Genes:
  pnp (RGQ13_12200): (GenBank) polyribonucleotide nucleotidyltransferase [K00962; EC 2.7.7.8]
  ruvC (RGQ13_07930): (GenBank) crossover junction endodeoxyribonuclease RuvC [K01159; EC 3.1.21.10]
  dnaB (RGQ13_16530): (GenBank) replicative DNA helicase [K02314; EC 5.6.2.3]
  dnaG (RGQ13_03735): (GenBank) DNA primase [K02316; EC 2.7.7.101]
  polA (RGQ13_00265): (GenBank) DNA polymerase I [K02335; EC 2.7.7.7]
  dnaE (RGQ13_06895): (GenBank) DNA polymerase III subunit alpha [K02337; EC 2.7.7.7]
  dnaN (RGQ13_00010): (GenBank) DNA polymerase III subunit beta [K02338; EC 2.7.7.7]
  RGQ13_15920: DNA polymerase III subunit chi [K02339; EC 2.7.7.7]
  holA (RGQ13_14090): (GenBank) DNA polymerase III subunit delta [K02340; EC 2.7.7.7]
  RGQ13_11940: hypothetical protein [K02341; EC 2.7.7.7]
  RGQ13_06000: 3'-5' exonuclease [K02342; EC 2.7.7.7]
  dnaQ (RGQ13_07290): (GenBank) DNA polymerase III subunit epsilon [K02342; EC 2.7.7.7]
  RGQ13_19715: exonuclease domain-containing protein [K02342; EC 2.7.7.7]
  dnaX (RGQ13_05975): (GenBank) DNA polymerase III subunit gamma/tau [K02343; EC 2.7.7.7]
  priB (RGQ13_02605): primosomal replication protein N [K02686]
  ssb (RGQ13_16345): single-strand DNA-binding protein [K03111]
  RGQ13_03530: DNA topoisomerase III [K03169; EC 5.6.2.1]
  ruvB (RGQ13_07940): (GenBank) Holliday junction branch migration DNA helicase RuvB [K03551; EC 5.6.2.4]
  recA (RGQ13_15075): recombination protein RecA [K03553]
  recD (RGQ13_10970): (GenBank) exodeoxyribonuclease V subunit alpha [K03581; EC 3.1.11.5]
  recB (RGQ13_10975): (GenBank) exodeoxyribonuclease V subunit beta [K03582; EC 3.1.11.5]
  recC (RGQ13_10980): (GenBank) exodeoxyribonuclease V subunit gamma [K03583; EC 3.1.11.5]
  recO (RGQ13_15270): DNA repair protein RecO (recombination protein O) [K03584]
  recF (RGQ13_00015): DNA replication and repair protein RecF [K03629]
  recN (RGQ13_05670): DNA repair protein RecN (Recombination protein N) [K03631]
  recQ (RGQ13_11695): (GenBank) DNA helicase RecQ [K03654; EC 5.6.2.4]
  RGQ13_12150: ATP-dependent DNA helicase RecQ [K03654; EC 5.6.2.4]
  recQ (RGQ13_17795): (GenBank) DNA helicase RecQ [K03654; EC 5.6.2.4]
  recG (RGQ13_01410): (GenBank) ATP-dependent DNA helicase RecG [K03655; EC 5.6.2.4]
  uvrD (RGQ13_17810): (GenBank) DNA helicase II [K03657; EC 5.6.2.4]
  priA (RGQ13_16595): (GenBank) primosomal protein N' [K04066; EC 5.6.2.4]
  priC (RGQ13_13610): primosomal replication protein N'' [K04067]
  recJ (RGQ13_15380): single-stranded-DNA-specific exonuclease [K07462; EC 3.1.-.-]
